Histidine biosynthesis in Methanopyrus kandleri AV19

Genome GCF_000007185.1 (Euryarchaeota); 10 of 11 orthologous groups present.

- PrsA, Phosphoribosylpyrophosphate synthetase (COG0462; EC 2.7.6.1): MK_RS08890 (WP_011020035.1, 291 aa)
- HisG, ATP phosphoribosyltransferase (COG0040; EC 2.4.2.17): MK_RS01955 (WP_226988656.1, 311 aa)
- HisI2, Phosphoribosyl-ATP pyrophosphohydrolase (COG0140; EC 3.6.1.31): MK_RS02665 (WP_011018870.1, 100 aa)
- HisI1, Phosphoribosyl-AMP cyclohydrolase (COG0139; EC 3.5.4.19): MK_RS08210 (WP_011019905.1, 141 aa)
- HisA, Phosphoribosylformimino-5-aminoimidazole carboxamide ribonucleotide (ProFAR) isomerase (COG0106; EC 5.3.1.16): MK_RS01950 (WP_011018734.1, 242 aa)
- HisF, Imidazole glycerol-phosphate, synthase subunit (COG0107; EC 4.3.2.10): MK_RS00915 (WP_272481017.1, 278 aa)
- HisH, Imidazole glycerol-phosphate synthase, glutamine amidotransferase subunit (COG0118; EC 4.3.2.10): MK_RS08060 (WP_226988751.1, 198 aa)
- HisB2, Imidazole glycerol-phosphate dehydratase (COG0131; EC 4.2.1.19): MK_RS04530 (WP_148679620.1, 198 aa)
- HIS2, Histidinol phosphatase, PHP family (COG1387; EC 3.1.3.15): MK_RS00895 (WP_011018541.1, 236 aa), MK_RS08965 (WP_011020049.1, 227 aa)
- HisD, Histidinol dehydrogenase (COG0141; EC 1.1.1.23): MK_RS03795 (WP_011019080.1, 431 aa)
Not found in this genome: HisB1/GmhB (COG0241)
